(R,R)-butane-2,3-diol biosynthesis in Companilactobacillus allii

Class: Polyol metabolism. Proteins placed by automatic annotation (unreviewed entries).

Sub-pathway: (R,R)-butane-2,3-diol from pyruvate
Step 2 of 3: acetolactate decarboxylase (EC 4.1.1.5). Genes: BTM29_04950 (A0A1P8Q238)
  (2S)-2-acetolactate + H(+) = (R)-acetoin + CO2 [RHEA:21580]
